Pathway: Lipopolysaccharide biosynthesis - Kordia antarctica
KEGG pathway kan00540
Organism: Kordia antarctica (Prokaryotes > Bacteria > Bacteroidota > Kordia)
The steps and any description are KEGG's general ones. This genome's genes are matched to them by orthology.
Class: Metabolism > Glycan biosynthesis and metabolism

Lipopolysaccharide (LPS) is the major component of the outer membrane of Gram-negative bacteria consisting of three domains: a hydrophobic anchor called lipid A, a non-repeating core oligosaccharide (OS) and a repetitive glycan polymer called O-antigen or O-polysaccharide (O-PS). The enzymes for the biosynthesis of lipid A are well conserved among Gram-negative bacterial species. The core OS connecting lipid A with O-antigen is divided into inner and outer parts. Five core types, K-12 and R1-R4, are identified in Escherichia coli, with the common inner part composed of Kdo (ketodeoxyoctulosonic acid) and Hep (heptose) residues and the outer part made of various sugar residues. O-antigen is the most variable part used for serotyping of pathogenic Escherichia coli, where about 170 types are known. All three domains are involved in toxicity, pathogenicity, antimicrobial resistance and other activities.

KDO2-lipid A biosynthesis, Raetz pathway, LpxL-LpxM type (module M00060, partly present):
Step 1: UDP-N-acetyl-alpha-D-glucosamine => UDP-3-O-(3-hydroxytetradecanoyl)-N-acetylglucosamine. (3R)-3-Hydroxytetradecanoyl-[acyl-carrier protein] + UDP-N-acetyl-alpha-D-glucosamine <=> Acyl-carrier protein + UDP-3-O-(3-hydroxytetradecanoyl)-N-acetylglucosamine (R04567, EC 2.3.1.129). Catalysed by UDP-N-acetylglucosamine acyltransferase: lpxA (IMCC3317_03780).
Step 2: UDP-3-O-(3-hydroxytetradecanoyl)-N-acetylglucosamine => UDP-3-O-(3-hydroxytetradecanoyl)-D-glucosamine. UDP-3-O-(3-hydroxytetradecanoyl)-N-acetylglucosamine + H2O <=> UDP-3-O-(3-hydroxytetradecanoyl)-D-glucosamine + Acetate (R04587, EC 3.5.1.108). Catalysed by UDP-3-O-[3-hydroxymyristoyl] N-acetylglucosamine deacetylase / 3-hydroxyacyl-[acyl-carrier-protein] dehydratase: lpxC (IMCC3317_03770).
Step 3: UDP-3-O-(3-hydroxytetradecanoyl)-D-glucosamine => UDP-2,3-bis(3-hydroxytetradecanoyl)glucosamine. UDP-3-O-(3-hydroxytetradecanoyl)-D-glucosamine + (3R)-3-Hydroxytetradecanoyl-[acyl-carrier protein] <=> UDP-2,3-bis(3-hydroxytetradecanoyl)glucosamine + Acyl-carrier protein (R04550, EC 2.3.1.191). Catalysed by UDP-3-O-[3-hydroxymyristoyl] glucosamine N-acyltransferase: lpxD_1 (IMCC3317_03760), lpxD_2 (IMCC3317_03800), lpxD_3 (IMCC3317_39750).
Step 4: UDP-2,3-bis(3-hydroxytetradecanoyl)glucosamine => Lipid X. UDP-2,3-bis(3-hydroxytetradecanoyl)glucosamine + H2O <=> UMP + Lipid X (R04549, EC 3.6.1.54). Catalysed by UDP-2,3-diacylglucosamine hydrolase: lpxH (IMCC3317_29830).
Step 5: UDP-2,3-bis(3-hydroxytetradecanoyl)glucosamine + Lipid X => Lipid A disaccharide. UDP-2,3-bis(3-hydroxytetradecanoyl)glucosamine + Lipid X <=> UDP + Lipid A disaccharide (R04606, EC 2.4.1.182). Catalysed by lipid-A-disaccharide synthase: lpxB (IMCC3317_23750).
Step 6: Lipid A disaccharide => 2,3,2'3'-Tetrakis(3-hydroxytetradecanoyl)-D-glucosaminyl-1,6-beta-D-glucosamine 1,4'-bisphosphate. ATP + Lipid A disaccharide <=> ADP + 2,3,2'3'-Tetrakis(3-hydroxytetradecanoyl)-D-glucosaminyl-1,6-beta-D-glucosamine 1,4'-bisphosphate (R04657, EC 2.7.1.130). Catalysed by tetraacyldisaccharide 4'-kinase: lpxK (IMCC3317_39900).
Step 7: 2,3,2'3'-Tetrakis(3-hydroxytetradecanoyl)-D-glucosaminyl-1,6-beta-D-glucosamine 1,4'-bisphosphate => 3-Deoxy-D-manno-octulosonyl-lipid IV(A). 2,3,2'3'-Tetrakis(3-hydroxytetradecanoyl)-D-glucosaminyl-1,6-beta-D-glucosamine 1,4'-bisphosphate + CMP-3-deoxy-D-manno-octulosonate <=> 3-Deoxy-D-manno-octulosonyl-lipid IV(A) + CMP (R04658, EC 2.4.99.12). Catalysed by 3-deoxy-D-manno-octulosonic-acid transferase: waaA (IMCC3317_36800).
Step 8: 3-Deoxy-D-manno-octulosonyl-lipid IV(A) => KDO2-lipid IVA. 3-Deoxy-D-manno-octulosonyl-lipid IV(A) + CMP-3-deoxy-D-manno-octulosonate <=> KDO2-lipid IVA + CMP (R05074, EC 2.4.99.13). Catalysed by 3-deoxy-D-manno-octulosonic-acid transferase: waaA.
Step 9: KDO2-lipid IVA => Lauroyl-KDO2-lipid IV(A). Dodecanoyl-[acyl-carrier protein] + KDO2-lipid IVA <=> Lauroyl-KDO2-lipid IV(A) + Acyl-carrier protein (R05146, EC 2.3.1.241). Catalysed by Kdo2-lipid IVA lauroyltransferase/acyltransferase: lpxP (IMCC3317_02980).
Step 10: Lauroyl-KDO2-lipid IV(A) => KDO2-lipid A. Reaction R05075. No gene is listed for this step.

Further reactions:
* 1-Dephospho-KDO2-lipid A => 1-PEtN-KDO2-lipid A. Phosphatidylethanolamine + 1-Dephospho-KDO2-lipid A <=> Diacylglycerol + 1-PEtN-KDO2-lipid A (R12202, EC 2.7.8.43). Catalysed by lipid A ethanolaminephosphotransferase: eptA (IMCC3317_15060).
* KDO2-lipid A => KDO2-lipid A 1-(2-aminoethyl diphosphate). Phosphatidylethanolamine + KDO2-lipid A <=> Diacylglycerol + KDO2-lipid A 1-(2-aminoethyl diphosphate) (R11555, EC 2.7.8.43). Catalysed by lipid A ethanolaminephosphotransferase: eptA.
* KDO2-lipid A 1-(2-aminoethyl diphosphate) => KDO2-lipid A 1,4'-bis(2-aminoethyl diphosphate). Phosphatidylethanolamine + KDO2-lipid A 1-(2-aminoethyl diphosphate) <=> Diacylglycerol + KDO2-lipid A 1,4'-bis(2-aminoethyl diphosphate) (R11557, EC 2.7.8.43). Catalysed by lipid A ethanolaminephosphotransferase: eptA.
* Octadecanoyl-[acyl-carrier protein] + H. pylori KDO2-lipid IVA <=> Stearoyl-KDO2-lipid IVA + Acyl-carrier protein (R12193, EC 2.3.1.-). Catalysed by Kdo2-lipid IVA lauroyltransferase/acyltransferase: lpxP.
* 3-Deoxy-D-manno-octulosonyl-lipid IV(A) + CMP-3-deoxy-D-manno-octulosonate <=> Di[3-deoxy-D-manno-octulosonyl]-lipid IV(A) + CMP (R06285, EC 2.4.99.13). Catalysed by 3-deoxy-D-manno-octulosonic-acid transferase: waaA.
